Taurine and hypotaurine metabolism - Escherichia coli BL21(DE3)
KEGG pathway ebl00430
Organism: Escherichia coli BL21(DE3) (Prokaryotes > Bacteria > Enterobacteria > Escherichia)
The steps and any description are KEGG's general ones. This genome's genes are matched to them by orthology.
Class: Metabolism > Metabolism of other amino acids

[Phosphate acetyltransferase-acetate kinase pathway, acetyl-CoA => acetate (module M00579, complete in this genome)]
1) Acetyl-CoA <=> Acetyl phosphate. Acetyl-CoA + Orthophosphate <=> CoA + Acetyl phosphate (R00230, EC 2.3.1.8). Catalysed by phosphate acetyltransferase: pta (ECD_02222).
2) Acetyl phosphate <=> Acetate. ATP + Acetate <=> ADP + Acetyl phosphate (R00315, EC 2.7.2.1). Catalysed by acetate kinase: ackA (ECD_02221).

[Further reactions]
* L-Cysteate => Taurine. L-Cysteate <=> Taurine + CO2 (R01682, EC 4.1.1.15). Catalysed by glutamate decarboxylase: gadB (ECD_01451), gadA (ECD_03365).
* Taurine => 5-L-Glutamyl-taurine. (5-L-Glutamyl)-peptide + Taurine <=> Peptide + 5-L-Glutamyl-taurine (R01687, EC 2.3.2.2). Catalysed by gamma-glutamyltranspeptidase / glutathione hydrolase: ggt (ECD_03296).
* Taurine => Aminoacetaldehyde + Sulfite. Taurine + 2-Oxoglutarate + Oxygen <=> Sulfite + Aminoacetaldehyde + Succinate + CO2 (R05320, EC 1.14.11.17). Catalysed by taurine dioxygenase: tauD (ECD_00318).
* 3-Sulfino-L-alanine => Hypotaurine. 3-Sulfino-L-alanine <=> Hypotaurine + CO2 (R02466, EC 4.1.1.15). Catalysed by glutamate decarboxylase: gadB, gadA.

[Modules complete in this genome]
* Phosphate acetyltransferase-acetate kinase pathway, acetyl-CoA => acetate (M00579)
